Pyruvate fermentation to lactate in Calonectris borealis

Class: Fermentation. Proteins placed by automatic annotation (unreviewed entries).

Sub-pathway: (S)-lactate from pyruvate
Step 1 of 1: L-lactate dehydrogenase (EC 1.1.1.27). Genes: Ldha (CALBOR_R08234, A0A7L3XXZ7), Ldhb (CALBOR_R12609, A0A7L3YAM8)
  (S)-lactate + NAD(+) = pyruvate + NADH + H(+) [RHEA:23444]
